Pathway: Lipoic acid metabolism - Pediococcus acidilactici
KEGG pathway paci00785
Organism: Pediococcus acidilactici (Prokaryotes > Bacteria > Bacilli > Pediococcus)
Derived from the reference map by orthology, which does not show that the pathway is active here.
Class: Metabolism > Metabolism of cofactors and vitamins

Pyruvate oxidation, pyruvate => acetyl-CoA (module M00307, complete in this genome)
(1) Pyruvate + Thiamin diphosphate => 2-(alpha-Hydroxyethyl)thiamine diphosphate. Pyruvate + Thiamin diphosphate <=> 2-(alpha-Hydroxyethyl)thiamine diphosphate + CO2 (R00014, EC 1.2.4.1). Catalysed by pyruvate dehydrogenase E1 component subunit alpha: A4V11_06375; pyruvate dehydrogenase E1 component subunit beta: A4V11_06370.
(2) 2-(alpha-Hydroxyethyl)thiamine diphosphate + Enzyme N6-(lipoyl)lysine <=> [Dihydrolipoyllysine-residue acetyltransferase] S-acetyldihydrolipoyllysine + Thiamin diphosphate (R03270, EC 1.2.4.1). Catalysed by pyruvate dehydrogenase E1 component subunit alpha: A4V11_06375; pyruvate dehydrogenase E1 component subunit beta: A4V11_06370.
(3) [Dihydrolipoyllysine-residue acetyltransferase] S-acetyldihydrolipoyllysine => Acetyl-CoA + Enzyme N6-(dihydrolipoyl)lysine. Acetyl-CoA + Enzyme N6-(dihydrolipoyl)lysine <=> CoA + [Dihydrolipoyllysine-residue acetyltransferase] S-acetyldihydrolipoyllysine (R02569, EC 2.3.1.12). Catalysed by pyruvate dehydrogenase E2 component (dihydrolipoyllysine-residue acetyltransferase): A4V11_06365.
  Alternative to steps 1-3: Pyruvate => Acetyl-CoA. Pyruvate + CoA + NAD+ <=> Acetyl-CoA + CO2 + NADH + H+ (R00209, EC 1.2.1.104). Catalysed by pyruvate dehydrogenase E1 component subunit alpha: A4V11_06375; pyruvate dehydrogenase E1 component subunit beta: A4V11_06370; dihydrolipoyl dehydrogenase: A4V11_06360; pyruvate dehydrogenase E2 component (dihydrolipoyllysine-residue acetyltransferase): A4V11_06365.
(4) Enzyme N6-(dihydrolipoyl)lysine <=> Enzyme N6-(lipoyl)lysine. Enzyme N6-(dihydrolipoyl)lysine + NAD+ <=> Enzyme N6-(lipoyl)lysine + NADH + H+ (R07618, EC 1.8.1.4). Catalysed by dihydrolipoyl dehydrogenase: A4V11_06360.

Further reactions
  Dihydrolipoylprotein <=> Lipoylprotein. Dihydrolipoylprotein + NAD+ <=> Lipoylprotein + NADH + H+ (R03815, EC 1.8.1.4). Catalysed by dihydrolipoyl dehydrogenase: A4V11_06360.
  (R)-Lipoate => Lipoyl-AMP. ATP + (R)-Lipoate <=> Diphosphate + Lipoyl-AMP (R07770, EC 6.3.1.20). Catalysed by lipoate---protein ligase: A4V11_06380.
  Octanoic acid => [Lipoyl-carrier protein E2]-N6-octanoyl-L-lysine. ATP + Octanoic acid + Lipoyl-carrier protein E2 <=> [Lipoyl-carrier protein E2]-N6-octanoyl-L-lysine + AMP + Diphosphate (R12429, EC 6.3.1.20). Catalysed by lipoate---protein ligase: A4V11_06380.
  (R)-Lipoate => Lipoylprotein. ATP + (R)-Lipoate + Glycine cleavage system H <=> Lipoylprotein + AMP + Diphosphate (R12433, EC 6.3.1.20). Catalysed by lipoate---protein ligase: A4V11_06380.
  Dihydrolipoate => Dihydrolipoyl-AMP. ATP + Dihydrolipoate <=> Dihydrolipoyl-AMP + Diphosphate (R12434). Catalysed by lipoate---protein ligase: A4V11_06380.
  (R)-Lipoate => Enzyme N6-(lipoyl)lysine. ATP + (R)-Lipoate + Lipoyl-carrier protein E2 <=> Enzyme N6-(lipoyl)lysine + AMP + Diphosphate (R12449, EC 6.3.1.20). Catalysed by lipoate---protein ligase: A4V11_06380.

Modules complete in this genome
  Pyruvate oxidation, pyruvate => acetyl-CoA (M00307)
